Myo-inositol degradation into D-glucuronate in Fusarium albosuccineum

Class: Polyol metabolism. Proteins placed by automatic annotation (unreviewed entries).

Sub-pathway: D-glucuronate from myo-inositol
Step 1 of 1: inositol oxygenase (EC 1.13.99.1). Genes: FALBO_2720 (A0A8H4LKG2)
  myo-inositol + O2 = D-glucuronate + H2O + H(+) [RHEA:23696]
